Clusters of the STRING functional association network
Organism: Saccharophagus degradans

Mixed, incl. O-Antigen nucleotide sugar biosynthesis, and Hexapeptide repeat of succinyl-transferase: Sde_0158 (Transferase hexapeptide repeat); Sde_0618 (NAD-dependent epimerase/dehydratase); Sde_0619 (UDP-glucose/GDP-mannose dehydrogenase); rhlB (DEAD/DEAH box helicase-like protein); Sde_0621 (Response regulator receiver modulated diguanylate cyclase); Sde_0734 (UDP-galactose 4-epimerase); Sde_0866 (Hypothetical protein); Sde_0867 (Transferase hexapeptide repeat); Sde_0868 (B-glycosyltransferase-like protein); Sde_0869 (DegT/DnrJ/EryC1/StrS aminotransferase); Sde_0870 (Hypothetical protein); Sde_0871 (Oxidoreductase, Gfo/Idh/MocA family/transferase hexapeptide repeat pro); Sde_0872 (Oxidoreductase-like protein); Sde_0873 (Hypothetical protein); Sde_0997 (dTDP-4-dehydrorhamnose reductase); Sde_1000 (UDP-glucose pyrophosphorylase); Sde_1001 (Phosphomannomutase); Sde_1097 (Galactokinase); Sde_1098 (UTP-hexose-1-phosphate uridylyltransferase / UDP-glucose-hexose-1-phos); Sde_2113 (dTDP-glucose 4,6-dehydratase); Sde_2115 (UDP-glucose/GDP-mannose dehydrogenase); fcl (NAD-dependent epimerase/dehydratase); gmd (GDP-mannose 4,6-dehydratase); Sde_2118 (B-glycosyltransferase-like protein); Sde_2119 (B-glycosyltransferase-like protein); Sde_2120 (Hypothetical protein); Sde_2121 (A-glycosyltransferase-like protein); Sde_2122 (CheW protein); Sde_2123 (CheW protein); Sde_2124 (Polysaccharide biosynthesis protein); Sde_2125 (Glycosyltransferase-like protein); Sde_2126 (Oxidoreductase-like protein); Sde_2127 (Putative dNDP-4-keto-6-deoxy-glucose-2,3-dehydratase); Sde_2128 (CheW protein); Sde_2130 (Glucose-1-phosphate thymidylyltransferase); Sde_2131 (dTDP-glucose 4,6-dehydratase); Sde_2132 (Lipopolysaccharide biosynthesis); wecA (Glycosyl transferase, family 4); Sde_2134 (Mannose-1-phosphate guanylyltransferase (GDP)); Sde_2350 (Transferase hexapeptide repeat); Sde_3676 (Phosphomannomutase)
Mixed, incl. O-Antigen nucleotide sugar biosynthesis, and Glycosyltransferase 2-like: Sde_0618 (NAD-dependent epimerase/dehydratase); Sde_0619 (UDP-glucose/GDP-mannose dehydrogenase); rhlB (DEAD/DEAH box helicase-like protein); Sde_0621 (Response regulator receiver modulated diguanylate cyclase); Sde_0734 (UDP-galactose 4-epimerase); Sde_0997 (dTDP-4-dehydrorhamnose reductase); Sde_1000 (UDP-glucose pyrophosphorylase); Sde_1001 (Phosphomannomutase); Sde_1097 (Galactokinase); Sde_1098 (UTP-hexose-1-phosphate uridylyltransferase / UDP-glucose-hexose-1-phos); Sde_2113 (dTDP-glucose 4,6-dehydratase); Sde_2115 (UDP-glucose/GDP-mannose dehydrogenase); fcl (NAD-dependent epimerase/dehydratase); gmd (GDP-mannose 4,6-dehydratase); Sde_2118 (B-glycosyltransferase-like protein); Sde_2119 (B-glycosyltransferase-like protein); Sde_2120 (Hypothetical protein); Sde_2121 (A-glycosyltransferase-like protein); Sde_2123 (CheW protein); Sde_2124 (Polysaccharide biosynthesis protein); Sde_2125 (Glycosyltransferase-like protein); Sde_2126 (Oxidoreductase-like protein); Sde_2127 (Putative dNDP-4-keto-6-deoxy-glucose-2,3-dehydratase); Sde_2128 (CheW protein); Sde_2130 (Glucose-1-phosphate thymidylyltransferase); Sde_2131 (dTDP-glucose 4,6-dehydratase); Sde_2132 (Lipopolysaccharide biosynthesis); wecA (Glycosyl transferase, family 4); Sde_2134 (Mannose-1-phosphate guanylyltransferase (GDP)); Sde_3676 (Phosphomannomutase)
O-Antigen nucleotide sugar biosynthesis, and Galactose metabolic process: Sde_0618 (NAD-dependent epimerase/dehydratase); Sde_0619 (UDP-glucose/GDP-mannose dehydrogenase); rhlB (DEAD/DEAH box helicase-like protein); Sde_0621 (Response regulator receiver modulated diguanylate cyclase); Sde_0734 (UDP-galactose 4-epimerase); Sde_0997 (dTDP-4-dehydrorhamnose reductase); Sde_1000 (UDP-glucose pyrophosphorylase); Sde_1001 (Phosphomannomutase); Sde_1097 (Galactokinase); Sde_1098 (UTP-hexose-1-phosphate uridylyltransferase / UDP-glucose-hexose-1-phos); Sde_2113 (dTDP-glucose 4,6-dehydratase); Sde_2115 (UDP-glucose/GDP-mannose dehydrogenase); Sde_2126 (Oxidoreductase-like protein); Sde_2127 (Putative dNDP-4-keto-6-deoxy-glucose-2,3-dehydratase); Sde_2128 (CheW protein); Sde_2130 (Glucose-1-phosphate thymidylyltransferase); Sde_2131 (dTDP-glucose 4,6-dehydratase); Sde_2132 (Lipopolysaccharide biosynthesis); wecA (Glycosyl transferase, family 4); Sde_2134 (Mannose-1-phosphate guanylyltransferase (GDP)); Sde_3676 (Phosphomannomutase)
O-Antigen nucleotide sugar biosynthesis, and Galactose metabolic process: Sde_0734 (UDP-galactose 4-epimerase); Sde_0997 (dTDP-4-dehydrorhamnose reductase); Sde_1000 (UDP-glucose pyrophosphorylase); Sde_1001 (Phosphomannomutase); Sde_1097 (Galactokinase); Sde_1098 (UTP-hexose-1-phosphate uridylyltransferase / UDP-glucose-hexose-1-phos); Sde_2113 (dTDP-glucose 4,6-dehydratase); Sde_2115 (UDP-glucose/GDP-mannose dehydrogenase); Sde_2126 (Oxidoreductase-like protein); Sde_2127 (Putative dNDP-4-keto-6-deoxy-glucose-2,3-dehydratase); Sde_2128 (CheW protein); Sde_2130 (Glucose-1-phosphate thymidylyltransferase); Sde_2131 (dTDP-glucose 4,6-dehydratase); Sde_2132 (Lipopolysaccharide biosynthesis); Sde_2134 (Mannose-1-phosphate guanylyltransferase (GDP)); Sde_3676 (Phosphomannomutase)
Galactose metabolic process, and UDP binding domain: Sde_0734 (UDP-galactose 4-epimerase); Sde_1000 (UDP-glucose pyrophosphorylase); Sde_1097 (Galactokinase); Sde_1098 (UTP-hexose-1-phosphate uridylyltransferase / UDP-glucose-hexose-1-phos); Sde_2115 (UDP-glucose/GDP-mannose dehydrogenase)
Polyketide sugar unit biosynthesis: Sde_2126 (Oxidoreductase-like protein); Sde_2127 (Putative dNDP-4-keto-6-deoxy-glucose-2,3-dehydratase); Sde_2128 (CheW protein); Sde_2130 (Glucose-1-phosphate thymidylyltransferase); Sde_2131 (dTDP-glucose 4,6-dehydratase)
Mixed, incl. UDP binding domain, and O antigen metabolic process: Sde_0618 (NAD-dependent epimerase/dehydratase); Sde_0619 (UDP-glucose/GDP-mannose dehydrogenase); rhlB (DEAD/DEAH box helicase-like protein); Sde_0621 (Response regulator receiver modulated diguanylate cyclase); wecA (Glycosyl transferase, family 4)
NAD dependent epimerase/dehydratase family, and Glycosyl transferases group 1: fcl (NAD-dependent epimerase/dehydratase); gmd (GDP-mannose 4,6-dehydratase); Sde_2118 (B-glycosyltransferase-like protein); Sde_2120 (Hypothetical protein); Sde_2121 (A-glycosyltransferase-like protein)
Mixed, incl. Hexapeptide repeat of succinyl-transferase, and Lysylphosphatidylglycerol synthase TM region: Sde_0158 (Transferase hexapeptide repeat); Sde_0866 (Hypothetical protein); Sde_0867 (Transferase hexapeptide repeat); Sde_0868 (B-glycosyltransferase-like protein); Sde_0869 (DegT/DnrJ/EryC1/StrS aminotransferase); Sde_0870 (Hypothetical protein); Sde_0871 (Oxidoreductase, Gfo/Idh/MocA family/transferase hexapeptide repeat pro); Sde_0872 (Oxidoreductase-like protein); Sde_0873 (Hypothetical protein); Sde_2122 (CheW protein); Sde_2350 (Transferase hexapeptide repeat)
O-Antigen nucleotide sugar biosynthesis, and Glycosyl transferase family 2: Sde_0868 (B-glycosyltransferase-like protein); Sde_0869 (DegT/DnrJ/EryC1/StrS aminotransferase); Sde_0870 (Hypothetical protein); Sde_0871 (Oxidoreductase, Gfo/Idh/MocA family/transferase hexapeptide repeat pro); Sde_0872 (Oxidoreductase-like protein)
Mixed, incl. glutaminyl-tRNA synthase (glutamine-hydrolyzing) activity, and Sulfate transport: glnS (glutaminyl-tRNA synthetase); gatC (aspartyl/glutamyl-tRNA(Asn/Gln) amidotransferase subunit C); gatA (aspartyl/glutamyl-tRNA(Asn/Gln) amidotransferase subunit A); gatB (aspartyl/glutamyl-tRNA(Asn/Gln) amidotransferase subunit B); Sde_3196 (Conserved hypothetical protein); Sde_3197 (Protein of unknown function DUF540); Sde_3198 (Hypothetical protein)
Mixed, incl. GtrA-like protein, and glucose-1-phosphate thymidylyltransferase activity: Sde_0418 (Conserved hypothetical protein); Sde_0419 (B-glycosyltransferase-like protein); Sde_0420 (Conserved hypothetical protein); Sde_0421 (Conserved hypothetical protein); Sde_0422 (Hypothetical protein); Sde_0423 (Conserved hypothetical protein)
Mixed, incl. GtrA-like protein, and 4-amino-4-deoxy-alpha-L-arabinopyranosyl undecaprenyl phosphate metabolic process: Sde_0127 (Hypothetical protein); Sde_0128 (Hypothetical protein); Sde_0130 (Hypothetical protein); Sde_0134 (Hypothetical protein); Sde_0135 (B-glycosyltransferase-like protein); Sde_0136 (GtrA-like protein)
Mixed, incl. Starch and sucrose metabolism, and Carbon-oxygen lyase activity, acting on polysaccharides: man5N (Putative mannan endo-1,4-b-mannosidase); xyn10A (Putative xylanase); cbm6B (Putative polysaccharide-binding protein); ced3B (Exo-1,4-beta-glucosidase); cbm20A (Putative starch-binding protein); cel5C (Endoglucanase-like protein); gly3D (Putative retaining b-glycosidase); gly9C (Putative inverting b-glycosidase); pel3B (Putative pectate lyase); cel9A (Putative endoglucanase); cel9B (Cellulose 1,4-beta-cellobiosidase); cbm2D (Putative cellulose-binding protein); xyn11A (Putative xylanase); pel1C (Putative pectin/pectate lyase); pel1A (Putative pectin/pectate lyase); ces8B (Pectin methylesterase-like protein); pel10A (Putative pectate lyase); cep94A (Cellobiose phosphorylase); bgl1B (Putative retaining b-glycosidase); xyl3A (B-xylosidase-like protein); cel5F (Putative retaining b-glycosidase); rgl11A (Putative rhamnogalacturonan lyase); pel3D (Putative pectate lyase); cel6A (Putative cellobiohydrolase, non-reducing end); pel3A (Putative pectate lyase); ces2A (Acetyl xylan esterase-like protein); cel5B (Endoglucanase-like protein); cel5J (Putative endoglucanase); ced3A (Exo-1,4-beta-glucosidase); bgl3C (Putative retaining b-glycosidase); cbm6H (Putative polysaccharide-binding protein); cel5E (Putative retaining b-glycosidase); pel9A (Putative pectate lyase); ply10B (Pectate lyase-like protein); Sde_2949 (Hypothetical protein); gly5K (Putative retaining b-glycosidase); cel5A (Endoglucanase); pel3C (Putative pectate lyase); gly26B (Putative retaining b-glycosidase); Sde_3026 (Transcriptional regulator, GntR family); xyn11B (Putative bifunctional xylanase/acetylxylan esterase); ces12A (Transcriptional regulator, GntR family); cel5H (Putative endoglucanase); cel5G (Putative endoglucanase); pes8A (Pectin methylesterase-like protein); pel1D (Putative pectin/pectate lyase); bgl1A (Putative retaining b-glycosidase); arg53B (Endo-1,4-b-galactanase-like protein); ces3A (Acetyl xylan esterase-like protein)
Mixed, incl. Carbon-oxygen lyase activity, acting on polysaccharides, and Cellulase activity: man5N (Putative mannan endo-1,4-b-mannosidase); xyn10A (Putative xylanase); cbm6B (Putative polysaccharide-binding protein); cbm20A (Putative starch-binding protein); cel5C (Endoglucanase-like protein); gly9C (Putative inverting b-glycosidase); pel3B (Putative pectate lyase); cbm2D (Putative cellulose-binding protein); xyn11A (Putative xylanase); pel1C (Putative pectin/pectate lyase); pel1A (Putative pectin/pectate lyase); ces8B (Pectin methylesterase-like protein); pel10A (Putative pectate lyase); rgl11A (Putative rhamnogalacturonan lyase); pel3D (Putative pectate lyase); pel3A (Putative pectate lyase); ces2A (Acetyl xylan esterase-like protein); cel5J (Putative endoglucanase); cbm6H (Putative polysaccharide-binding protein); pel9A (Putative pectate lyase); ply10B (Pectate lyase-like protein); Sde_2949 (Hypothetical protein); pel3C (Putative pectate lyase); gly26B (Putative retaining b-glycosidase); xyn11B (Putative bifunctional xylanase/acetylxylan esterase); ces12A (Transcriptional regulator, GntR family); pes8A (Pectin methylesterase-like protein); pel1D (Putative pectin/pectate lyase); arg53B (Endo-1,4-b-galactanase-like protein); ces3A (Acetyl xylan esterase-like protein)
Mixed, incl. Polysaccharide degradation, and Pectate lyase PlyH/PlyE-like: man5N (Putative mannan endo-1,4-b-mannosidase); xyn10A (Putative xylanase); cbm6B (Putative polysaccharide-binding protein); cbm20A (Putative starch-binding protein); pel3B (Putative pectate lyase); cbm2D (Putative cellulose-binding protein); xyn11A (Putative xylanase); pel1C (Putative pectin/pectate lyase); pel1A (Putative pectin/pectate lyase); ces8B (Pectin methylesterase-like protein); pel3D (Putative pectate lyase); pel3A (Putative pectate lyase); cel5J (Putative endoglucanase); cbm6H (Putative polysaccharide-binding protein); pel3C (Putative pectate lyase); gly26B (Putative retaining b-glycosidase); xyn11B (Putative bifunctional xylanase/acetylxylan esterase); pes8A (Pectin methylesterase-like protein); pel1D (Putative pectin/pectate lyase); arg53B (Endo-1,4-b-galactanase-like protein); ces3A (Acetyl xylan esterase-like protein)
Polysaccharide degradation, and Pectate lyase PlyH/PlyE-like: man5N (Putative mannan endo-1,4-b-mannosidase); xyn10A (Putative xylanase); pel3B (Putative pectate lyase); xyn11A (Putative xylanase); pel1C (Putative pectin/pectate lyase); pel1A (Putative pectin/pectate lyase); ces8B (Pectin methylesterase-like protein); pel3D (Putative pectate lyase); pel3A (Putative pectate lyase); cbm6H (Putative polysaccharide-binding protein); pel3C (Putative pectate lyase); xyn11B (Putative bifunctional xylanase/acetylxylan esterase); pes8A (Pectin methylesterase-like protein); pel1D (Putative pectin/pectate lyase); ces3A (Acetyl xylan esterase-like protein)
Carbohydrate binding module (family 35), and Pectate lyase PlyH/PlyE-like: pel1C (Putative pectin/pectate lyase); pel1A (Putative pectin/pectate lyase); ces8B (Pectin methylesterase-like protein); pel3D (Putative pectate lyase); pel3C (Putative pectate lyase)
Mixed, incl. Glycoside hydrolase family 11, and Pectate lyase: man5N (Putative mannan endo-1,4-b-mannosidase); xyn10A (Putative xylanase); xyn11A (Putative xylanase); pel3A (Putative pectate lyase); cbm6H (Putative polysaccharide-binding protein); xyn11B (Putative bifunctional xylanase/acetylxylan esterase); ces3A (Acetyl xylan esterase-like protein)
Mixed, incl. Ricin-type beta-trefoil, and Starch binding domain: cbm6B (Putative polysaccharide-binding protein); cbm20A (Putative starch-binding protein); cbm2D (Putative cellulose-binding protein); cel5J (Putative endoglucanase); gly26B (Putative retaining b-glycosidase); arg53B (Endo-1,4-b-galactanase-like protein)
Mixed, incl. SGNH hydrolase-type esterase domain, and Pectic acid lyase: cel5C (Endoglucanase-like protein); gly9C (Putative inverting b-glycosidase); rgl11A (Putative rhamnogalacturonan lyase); ces2A (Acetyl xylan esterase-like protein); pel9A (Putative pectate lyase); ply10B (Pectate lyase-like protein); ces12A (Transcriptional regulator, GntR family)
Starch and sucrose metabolism: ced3B (Exo-1,4-beta-glucosidase); gly3D (Putative retaining b-glycosidase); cel9A (Putative endoglucanase); cel9B (Cellulose 1,4-beta-cellobiosidase); cep94A (Cellobiose phosphorylase); bgl1B (Putative retaining b-glycosidase); cel5F (Putative retaining b-glycosidase); cel6A (Putative cellobiohydrolase, non-reducing end); cel5B (Endoglucanase-like protein); ced3A (Exo-1,4-beta-glucosidase); bgl3C (Putative retaining b-glycosidase); cel5E (Putative retaining b-glycosidase); cel5A (Endoglucanase); cel5H (Putative endoglucanase); cel5G (Putative endoglucanase); bgl1A (Putative retaining b-glycosidase)
Cyanoamino acid metabolism, and Cellulose degradation: ced3B (Exo-1,4-beta-glucosidase); gly3D (Putative retaining b-glycosidase); cel9B (Cellulose 1,4-beta-cellobiosidase); cep94A (Cellobiose phosphorylase); bgl1B (Putative retaining b-glycosidase); cel6A (Putative cellobiohydrolase, non-reducing end); ced3A (Exo-1,4-beta-glucosidase); bgl3C (Putative retaining b-glycosidase); cel5E (Putative retaining b-glycosidase); cel5H (Putative endoglucanase); bgl1A (Putative retaining b-glycosidase)
Cyanoamino acid metabolism: ced3B (Exo-1,4-beta-glucosidase); cep94A (Cellobiose phosphorylase); bgl1B (Putative retaining b-glycosidase); ced3A (Exo-1,4-beta-glucosidase); bgl3C (Putative retaining b-glycosidase); bgl1A (Putative retaining b-glycosidase)
Mixed, incl. Chitinase II, and Glycosyl hydrolases family 16: Sde_0054 (Secreted conserved hypothetical protein); cbm6A (Putative polysaccharide-binding protein); cbpA (Chitin-binding protein); lam16E (Putative retaining b-glycosidase); Sde_0704 (Hypothetical protein); chi18A (Chitinase. Glycosyl Hydrolase family 18); gly16G (Inactivated b-glycosidase); lam16D (Putative retaining b-glycosidase); hex18A (beta-N-acetylhexosaminidase / beta-hexosaminidase. Glycosyl Hydrolase ); lam16F (Putative retaining b-glycosidase); hex18B (beta-N-acetylhexosaminidase / beta-hexosaminidase. Glycosyl Hydrolase ); chi18C (Chitinase. Glycosyl Hydrolase family 18); cbm32B (Putative carbohydrate-binding protein); chi18B (Chitinase. Glycosyl Hydrolase family 18); cbm6C (Putative polysaccharide-binding protein); cdx18A (Chitinase. Glycosyl Hydrolase family 18)
Chitinase II, and Beta-hexosaminidase: Sde_0054 (Secreted conserved hypothetical protein); cbpA (Chitin-binding protein); lam16E (Putative retaining b-glycosidase); chi18A (Chitinase. Glycosyl Hydrolase family 18); hex18A (beta-N-acetylhexosaminidase / beta-hexosaminidase. Glycosyl Hydrolase ); hex18B (beta-N-acetylhexosaminidase / beta-hexosaminidase. Glycosyl Hydrolase ); chi18C (Chitinase. Glycosyl Hydrolase family 18); cbm32B (Putative carbohydrate-binding protein); chi18B (Chitinase. Glycosyl Hydrolase family 18); cdx18A (Chitinase. Glycosyl Hydrolase family 18)
Glycosyl hydrolases family 18 (GH18) active site, and Beta-hexosaminidase: chi18A (Chitinase. Glycosyl Hydrolase family 18); hex18A (beta-N-acetylhexosaminidase / beta-hexosaminidase. Glycosyl Hydrolase ); hex18B (beta-N-acetylhexosaminidase / beta-hexosaminidase. Glycosyl Hydrolase ); chi18C (Chitinase. Glycosyl Hydrolase family 18); chi18B (Chitinase. Glycosyl Hydrolase family 18)
Mixed, incl. DEAD/DEAH box helicase domain, and Cyclophilin type peptidyl-prolyl cis-trans isomerase/CLD: engB (Cell division checkpoint GTPase YihA); Sde_0253 (Peptidyl-prolyl cis-trans isomerase, cyclophilin type); rlmB (RNA methyltransferase TrmH, group 3); Sde_1109 (ATP-dependent helicase HrpA); truD (Pseudouridylate synthase); Sde_1509 (DEAD/DEAH box helicase-like protein); Sde_1554 (GTP-binding); Sde_1573 (ATP-dependent helicase HrpB); Sde_1651 (Ribosomal large subunit pseudouridine synthase A); Sde_1714 (Peptidyl-prolyl cis-trans isomerase, cyclophilin type); Sde_1897 (Glucose sorbosone dehydrogenase); Sde_1899 (Conserved hypothetical protein); lpxH (UDP-2,3-diacylglucosamine hydrolase); Sde_1901 (Transcriptional regulator, MerR family); Sde_1904 (Ion transport protein); Sde_1905 (Heat shock protein DnaJ-like protein); Sde_1967 (Helicase c2); Sde_2550 (Protein of unknown function DUF152); Sde_2551 (Ribosomal large subunit pseudouridine synthase D); Sde_2618 (Hypothetical protein); rlmE (Ribosomal RNA methyltransferase RrmJ/FtsJ); Sde_3033 (Protein of unknown function DUF188); deaD (DEAD/DEAH box helicase-like protein); rhlE (DEAD/DEAH box helicase-like protein); Sde_3468 (Hypothetical protein); Sde_3469 (tRNA/rRNA methyltransferase (SpoU))
Mixed, incl. DEAD/DEAH box helicase domain, and Pseudouridine synthase, RluA-like, conserved site: engB (Cell division checkpoint GTPase YihA); Sde_0253 (Peptidyl-prolyl cis-trans isomerase, cyclophilin type); rlmB (RNA methyltransferase TrmH, group 3); Sde_1109 (ATP-dependent helicase HrpA); truD (Pseudouridylate synthase); Sde_1509 (DEAD/DEAH box helicase-like protein); Sde_1554 (GTP-binding); Sde_1573 (ATP-dependent helicase HrpB); Sde_1651 (Ribosomal large subunit pseudouridine synthase A); Sde_1714 (Peptidyl-prolyl cis-trans isomerase, cyclophilin type); Sde_1967 (Helicase c2); Sde_2550 (Protein of unknown function DUF152); Sde_2551 (Ribosomal large subunit pseudouridine synthase D); Sde_2618 (Hypothetical protein); rlmE (Ribosomal RNA methyltransferase RrmJ/FtsJ); Sde_3033 (Protein of unknown function DUF188); deaD (DEAD/DEAH box helicase-like protein); rhlE (DEAD/DEAH box helicase-like protein); Sde_3468 (Hypothetical protein); Sde_3469 (tRNA/rRNA methyltransferase (SpoU))
Mixed, incl. Fructose and mannose metabolism, and N-acylglucosamine 2-epimerase (GlcNAc 2-epimerase): Sde_0505 (Mannose-6-phosphate isomerase); Sde_0507 (Glycosidase, PH1107-related); Sde_0508 (Conserved hypothetical protein); man5P (B-mannosidase-like protein); man5O (Putative mannan endo-1,4-b-mannosidase); gly5R (Putative retaining b-glycosidase); Sde_1498 (Hypothetical protein); man5Q (Putative retaining b-glycosidase); Sde_2542 (TonB-dependent receptor, plug); Sde_2569 (Metal dependent phosphohydrolase); cel5D (Endoglucanase-like protein); Sde_2639 (Fructokinase); arg53C (Endo-1,4-b-galactanase-like protein); ces2C (Acetyl xylan esterase-like protein); ces2B (Acetyl xylan esterase-like protein); man26A (Putative endo-b-1,4-mannanase); Sde_3962 (Fructokinase)
Fructose and mannose metabolism, and SGNH hydrolase-type esterase domain: Sde_0507 (Glycosidase, PH1107-related); Sde_0508 (Conserved hypothetical protein); man5P (B-mannosidase-like protein); man5O (Putative mannan endo-1,4-b-mannosidase); man5Q (Putative retaining b-glycosidase); cel5D (Endoglucanase-like protein); Sde_2639 (Fructokinase); arg53C (Endo-1,4-b-galactanase-like protein); ces2C (Acetyl xylan esterase-like protein); ces2B (Acetyl xylan esterase-like protein); man26A (Putative endo-b-1,4-mannanase); Sde_3962 (Fructokinase)
SGNH hydrolase-type esterase domain, and N-acylglucosamine 2-epimerase (GlcNAc 2-epimerase): Sde_0507 (Glycosidase, PH1107-related); Sde_0508 (Conserved hypothetical protein); cel5D (Endoglucanase-like protein); ces2C (Acetyl xylan esterase-like protein); ces2B (Acetyl xylan esterase-like protein)
Mixed, incl. ROK family, and Mannosidase activity: man5P (B-mannosidase-like protein); man5O (Putative mannan endo-1,4-b-mannosidase); man5Q (Putative retaining b-glycosidase); Sde_2639 (Fructokinase); man26A (Putative endo-b-1,4-mannanase); Sde_3962 (Fructokinase)
Mixed, incl. ATP-dependent RNA helicase DEAD-box, conserved site, and GTP binding domain: engB (Cell division checkpoint GTPase YihA); rlmB (RNA methyltransferase TrmH, group 3); truD (Pseudouridylate synthase); Sde_1509 (DEAD/DEAH box helicase-like protein); Sde_1554 (GTP-binding); Sde_1651 (Ribosomal large subunit pseudouridine synthase A); rlmE (Ribosomal RNA methyltransferase RrmJ/FtsJ); rhlE (DEAD/DEAH box helicase-like protein)
Mixed, incl. Mannan endo-1,4-beta-mannosidase-like, and N-acylglucosamine 2-epimerase (GlcNAc 2-epimerase): Sde_0505 (Mannose-6-phosphate isomerase); gly5R (Putative retaining b-glycosidase); Sde_1498 (Hypothetical protein); Sde_2542 (TonB-dependent receptor, plug); Sde_2569 (Metal dependent phosphohydrolase)
Mixed, incl. Cadherin-like superfamily, and Glycoside hydrolase family 16: Sde_0087 (Pentapeptide repeat); Sde_0381 (Conserved hypothetical protein); cbm2E (Putative cellulose-binding protein); Sde_0798 (Conserved hypothetical protein); lam16A (Putative retaining b-glycosidase); lam16C (Putative retaining b-glycosidase); cbm6E (Putative polysaccharide-binding protein); Sde_1970 (Transposase Tn3); Sde_2049 (Cell surface receptor IPT/TIG); Sde_2374 (Protein of unknown function DUF1552); Sde_2375 (Protein of unknown function DUF1592); Sde_2598 (PAS/PAC sensor signal transduction histidine kinase); gly81A (B-glycosidase-like protein); gly16H (Histidine kinase); lam16B (Putative retaining b-glycosidase); gly5L (Putative retaining b-glycosidase); gly5M (Putative retaining b-glycosidase); Sde_3233 (PA14); Sde_3312 (Peptidase M50); Sde_3323 (RTX toxins and related Ca2+-binding protein); cel5I (Putative retaining b-glycosidase); cbm6F (peptidyl-Asp metallopeptidase. Metallo peptidase. MEROPS family M72)
Mixed, incl. Glycoside hydrolase family 16, and Fibronectin type 3 domain: lam16A (Putative retaining b-glycosidase); lam16C (Putative retaining b-glycosidase); cbm6E (Putative polysaccharide-binding protein); Sde_2374 (Protein of unknown function DUF1552); Sde_2375 (Protein of unknown function DUF1592); Sde_2598 (PAS/PAC sensor signal transduction histidine kinase); gly81A (B-glycosidase-like protein); gly16H (Histidine kinase); lam16B (Putative retaining b-glycosidase); gly5L (Putative retaining b-glycosidase); gly5M (Putative retaining b-glycosidase); cel5I (Putative retaining b-glycosidase); cbm6F (peptidyl-Asp metallopeptidase. Metallo peptidase. MEROPS family M72)
